Pathway: Valine, leucine and isoleucine biosynthesis - Desulfomarina profundi
KEGG pathway dbk00290
Organism: Desulfomarina profundi (Prokaryotes > Bacteria > Thermodesulfobacteriota > Desulfomarina)
Genes are placed on KEGG's reference pathway by orthology. The organism may not use every step.
Class: Metabolism > Amino acid metabolism

Valine/isoleucine biosynthesis, pyruvate => valine / 2-oxobutanoate => isoleucine (module M00019, complete in this genome)
Step 1: Pyruvate => (S)-2-Acetolactate. (S)-2-Acetolactate + CO2 <=> 2 Pyruvate (R00226, EC 2.2.1.6). Catalysed by acetolactate synthase I/II/III large subunit: ilvB (DGMP_11320), ilvB-1 (DGMP_32920); acetolactate synthase I/III small subunit: ilvN_1 (DGMP_11310), ilvN_2 (DGMP_32910).
Step 2: (S)-2-Acetolactate <=> 3-Hydroxy-3-methyl-2-oxobutanoic acid (R05071, EC 1.1.1.86). Catalysed by ketol-acid reductoisomerase: ilvC (DGMP_33420).
Step 3: 3-Hydroxy-3-methyl-2-oxobutanoic acid <=> (R)-2,3-Dihydroxy-3-methylbutanoate. (R)-2,3-Dihydroxy-3-methylbutanoate + NADP+ <=> 3-Hydroxy-3-methyl-2-oxobutanoic acid + NADPH + H+ (R04440, EC 1.1.1.86). Catalysed by ketol-acid reductoisomerase: ilvC.
* Alternative to steps 2-3: (S)-2-Acetolactate => (R)-2,3-Dihydroxy-3-methylbutanoate. (R)-2,3-Dihydroxy-3-methylbutanoate + NADP+ <=> (S)-2-Acetolactate + NADPH + H+ (R04439, EC 1.1.1.86). Catalysed by ketol-acid reductoisomerase: ilvC.
Step 4: (R)-2,3-Dihydroxy-3-methylbutanoate => 3-Methyl-2-oxobutanoic acid. (R)-2,3-Dihydroxy-3-methylbutanoate <=> 3-Methyl-2-oxobutanoic acid + H2O (R04441, EC 4.2.1.9). Catalysed by dihydroxy-acid dehydratase: ilvD (DGMP_29010).
Step 5: 3-Methyl-2-oxobutanoic acid => L-Valine. L-Valine + 2-Oxoglutarate <=> 3-Methyl-2-oxobutanoic acid + L-Glutamate (R01214, EC 2.6.1.42). Catalysed by branched-chain amino acid aminotransferase: ilvK (DGMP_30140).
Step 6: New starting compound: 2-Oxobutanoate => (S)-2-Aceto-2-hydroxybutanoate. Pyruvate + 2-Oxobutanoate <=> (S)-2-Aceto-2-hydroxybutanoate + CO2 (R08648, EC 2.2.1.6). Catalysed by acetolactate synthase I/II/III large subunit: ilvB, ilvB-1; acetolactate synthase I/III small subunit: ilvN_1, ilvN_2.
Step 7: (S)-2-Aceto-2-hydroxybutanoate <=> (R)-3-Hydroxy-3-methyl-2-oxopentanoate (R05069, EC 1.1.1.86). Catalysed by ketol-acid reductoisomerase: ilvC.
Step 8: (R)-3-Hydroxy-3-methyl-2-oxopentanoate <=> (R)-2,3-Dihydroxy-3-methylpentanoate. (R)-2,3-Dihydroxy-3-methylpentanoate + NADP+ <=> (R)-3-Hydroxy-3-methyl-2-oxopentanoate + NADPH + H+ (R05068, EC 1.1.1.86). Catalysed by ketol-acid reductoisomerase: ilvC.
Step 9: (R)-2,3-Dihydroxy-3-methylpentanoate => (S)-3-Methyl-2-oxopentanoic acid. (R)-2,3-Dihydroxy-3-methylpentanoate <=> (S)-3-Methyl-2-oxopentanoic acid + H2O (R05070, EC 4.2.1.9). Catalysed by dihydroxy-acid dehydratase: ilvD.
Step 10: (S)-3-Methyl-2-oxopentanoic acid => L-Isoleucine. L-Isoleucine + 2-Oxoglutarate <=> (S)-3-Methyl-2-oxopentanoic acid + L-Glutamate (R02199, EC 2.6.1.42). Catalysed by branched-chain amino acid aminotransferase: ilvK.

Leucine biosynthesis, 2-oxoisovalerate => 2-oxoisocaproate (module M00432, complete in this genome)
Step 1: 3-Methyl-2-oxobutanoic acid + Acetyl-CoA => alpha-Isopropylmalate. alpha-Isopropylmalate + CoA <=> Acetyl-CoA + 3-Methyl-2-oxobutanoic acid + H2O (R01213, EC 2.3.3.13). Catalysed by 2-isopropylmalate synthase: DGMP_11330, cimA (DGMP_30440).
Step 2: alpha-Isopropylmalate <=> (2R,3S)-3-Isopropylmalate. alpha-Isopropylmalate <=> 2-Isopropylmaleate + H2O (R03968, EC 4.2.1.33). Catalysed by 3-isopropylmalate/(R)-2-methylmalate dehydratase large subunit: leuC (DGMP_15350); 3-isopropylmalate/(R)-2-methylmalate dehydratase small subunit: leuD (DGMP_15360). Then: (2R,3S)-3-Isopropylmalate <=> 2-Isopropylmaleate + H2O (R04001, EC 4.2.1.33). Catalysed by 3-isopropylmalate/(R)-2-methylmalate dehydratase large subunit: leuC; 3-isopropylmalate/(R)-2-methylmalate dehydratase small subunit: leuD.
Step 3: (2R,3S)-3-Isopropylmalate => 4-Methyl-2-oxopentanoate. (2R,3S)-3-Isopropylmalate + NAD+ <=> (2S)-2-Isopropyl-3-oxosuccinate + NADH + H+ (R04426, EC 1.1.1.85). Catalysed by 3-isopropylmalate dehydrogenase: leuB (DGMP_25720). Then: 4-Methyl-2-oxopentanoate + CO2 <=> (2S)-2-Isopropyl-3-oxosuccinate (R01652). Non-enzymatic.

Isoleucine biosynthesis, pyruvate => 2-oxobutanoate (module M00535, partly present)
Step 1: Pyruvate => (R)-2-Methylmalate. Reaction R07399. No gene is listed for this step.
Step 2: (R)-2-Methylmalate => 2-Methylmaleate. (R)-2-Methylmalate <=> 2-Methylmaleate + H2O (R03896, EC 4.2.1.35). Catalysed by 3-isopropylmalate/(R)-2-methylmalate dehydratase large subunit: leuC; 3-isopropylmalate/(R)-2-methylmalate dehydratase small subunit: leuD.
Step 3: 2-Methylmaleate => D-erythro-3-Methylmalate. 2-Methylmaleate + H2O <=> D-erythro-3-Methylmalate (R03898, EC 4.2.1.35). Catalysed by 3-isopropylmalate/(R)-2-methylmalate dehydratase large subunit: leuC; 3-isopropylmalate/(R)-2-methylmalate dehydratase small subunit: leuD.
Step 4: D-erythro-3-Methylmalate => 2-Oxobutanoate. 2-Oxobutanoate + CO2 + NADH + H+ <=> D-erythro-3-Methylmalate + NAD+ (R00994, EC 1.1.1.85). Catalysed by 3-isopropylmalate dehydrogenase: leuB.

Further reactions
* L-Threonine => 2-Oxobutanoate. L-Threonine <=> 2-Oxobutanoate + Ammonia (R00996, EC 4.3.1.19). Catalysed by threonine dehydratase: DGMP_27430, ilvA-2 (DGMP_29210).
* 3-Methyl-2-oxobutanoic acid <=> L-Valine. L-Valine + Pyruvate <=> 3-Methyl-2-oxobutanoic acid + L-Alanine (R01215, EC 2.6.1.66). Catalysed by valine--pyruvate aminotransferase: avtA (DGMP_08640).
* L-Leucine <=> 4-Methyl-2-oxopentanoate. L-Leucine + 2-Oxoglutarate <=> 4-Methyl-2-oxopentanoate + L-Glutamate (R01090, EC 2.6.1.42). Catalysed by branched-chain amino acid aminotransferase: ilvK.

Compounds on the reference map, across all species
Pyruvate; Acetyl-CoA; 2-Oxobutanoate; L-Leucine; 3-Methyl-2-oxobutanoic acid; L-Valine; L-Threonine; 4-Methyl-2-oxopentanoate; L-Isoleucine; (S)-3-Methyl-2-oxopentanoic acid; 2-Methylmaleate; alpha-Isopropylmalate; (R)-2-Methylmalate; 2-Isopropylmaleate; 3-Hydroxy-3-methyl-2-oxobutanoic acid; (2S)-2-Isopropyl-3-oxosuccinate; (R)-2,3-Dihydroxy-3-methylbutanoate; (2R,3S)-3-Isopropylmalate; (S)-2-Aceto-2-hydroxybutanoate; (R)-2,3-Dihydroxy-3-methylpentanoate; (S)-2-Acetolactate; D-erythro-3-Methylmalate; (R)-3-Hydroxy-3-methyl-2-oxopentanoate

Modules complete in this genome
* Valine/isoleucine biosynthesis, pyruvate => valine / 2-oxobutanoate => isoleucine (M00019)
* Isoleucine biosynthesis, threonine => 2-oxobutanoate => isoleucine (M00570)
* Leucine biosynthesis, 2-oxoisovalerate => 2-oxoisocaproate (M00432)

Related pathways
* Glycine, serine and threonine metabolism; Valine, leucine and isoleucine degradation; Pyruvate metabolism
